L-histidine degradation into L-glutamate in Anoxybacillus ayderensis

Class: Amino-acid degradation. Proteins placed by automatic annotation (unreviewed entries).

Sub-pathway: N-formimidoyl-L-glutamate from L-histidine
Step 1 of 3: histidine ammonia-lyase (EC 4.3.1.3). Genes: hutH (JV16_00394, A0A0D0HRJ2)
  L-histidine = trans-urocanate + NH4(+) [RHEA:21232]
Step 2 of 3: urocanate hydratase (EC 4.2.1.49). Genes: hutU (JV16_00395, A0A0D0GBX0)
  4-imidazolone-5-propanoate = trans-urocanate + H2O [RHEA:13101]
Step 3 of 3: imidazolonepropionase (EC 3.5.2.7). Genes: hutI (JV16_00396, A0A0D0H3K5)
  4-imidazolone-5-propanoate + H2O = N-formimidoyl-L-glutamate [RHEA:23660]
